Peptidoglycan biosynthesis in Salinicola corii

Class: Cell wall biogenesis. Proteins placed by automatic annotation (unreviewed entries).

Member: D-alanine--D-alanine ligase (EC 6.3.2.4). Genes: ddlA (F0A16_09060, A0A640WES6)
  2 D-alanine + ATP = D-alanyl-D-alanine + ADP + phosphate + H(+) [RHEA:11224]
Member: UDP-N-acetylmuramate dehydrogenase (EC 1.3.1.98). Genes: murB (F0A16_07145, A0A640WG12)
  UDP-N-acetyl-alpha-D-muramate + NADP(+) = UDP-N-acetyl-3-O-(1-carboxyvinyl)-alpha-D-glucosamine + NADPH + H(+) [RHEA:12248]
Member: glutamate racemase (EC 5.1.1.3). Genes: murI (F0A16_17650, A0A640W915)
  L-glutamate = D-glutamate [RHEA:12813]
Member: UDP-N-acetylmuramoyl-L-alanine--D-glutamate ligase (EC 6.3.2.9). Genes: murD (F0A16_03680, A0A640WJY5)
  UDP-N-acetyl-alpha-D-muramoyl-L-alanine + D-glutamate + ATP = UDP-N-acetyl-alpha-D-muramoyl-L-alanyl-D-glutamate + ADP + phosphate + H(+) [RHEA:16429]
Member: UDP-N-acetylglucosamine 1-carboxyvinyltransferase (EC 2.5.1.7). Genes: murA (F0A16_03565, A0A640WJW4)
  phosphoenolpyruvate + UDP-N-acetyl-alpha-D-glucosamine = UDP-N-acetyl-3-O-(1-carboxyvinyl)-alpha-D-glucosamine + phosphate [RHEA:18681]
Member: UDP-N-acetylmuramate--L-alanine ligase (EC 6.3.2.8). Genes: murC (F0A16_03695, A0A640WJR3)
  UDP-N-acetyl-alpha-D-muramate + L-alanine + ATP = UDP-N-acetyl-alpha-D-muramoyl-L-alanine + ADP + phosphate + H(+) [RHEA:23372]
Member: UDP-N-acetylmuramoyl-L-alanyl-D-glutamate--2,6-diaminopimelate ligase (EC 6.3.2.13). Genes: murE (F0A16_03665, A0A640WJV6)
  UDP-N-acetyl-alpha-D-muramoyl-L-alanyl-D-glutamate + meso-2,6-diaminopimelate + ATP = UDP-N-acetyl-alpha-D-muramoyl-L-alanyl-gamma-D-glutamyl-meso-2,6-diaminopimelate + ADP + phosphate + H(+) [RHEA:23676]
Member: peptidoglycan glycosyltransferase (EC 2.4.99.28). Genes: mtgA (F0A16_13045, A0A640WAZ3), rodA (F0A16_06940, A0A640WFN4), F0A16_06360 (A0A640WHU8), ftsW (F0A16_03685, A0A640WK08)
  [GlcNAc-(1->4)-Mur2Ac(oyl-L-Ala-gamma-D-Glu-L-Lys-D-Ala-D-Ala)](n)-di-trans,octa-cis-undecaprenyl diphosphate + beta-D-GlcNAc-(1->4)-Mur2Ac(oyl-L-Ala-gamma-D-Glu-L-Lys-D-Ala-D-Ala)-di-trans,octa-cis-undecaprenyl diphosphate = [GlcNAc-(1->4)-Mur2Ac(oyl-L-Ala-gamma-D-Glu-L-Lys-D-Ala-D-Ala)](n+1)-di-trans,octa-cis-undecaprenyl diphosphate + di-trans,octa-cis-undecaprenyl diphosphate + H(+) [RHEA:23708]
Member: UDP-N-acetylmuramoyl-tripeptide--D-alanyl-D-alanine ligase (EC 6.3.2.10). Genes: murF (F0A16_03670, A0A640WJY8)
  D-alanyl-D-alanine + UDP-N-acetyl-alpha-D-muramoyl-L-alanyl-gamma-D-glutamyl-meso-2,6-diaminopimelate + ATP = UDP-N-acetyl-alpha-D-muramoyl-L-alanyl-gamma-D-glutamyl-meso-2,6-diaminopimeloyl-D-alanyl-D-alanine + ADP + phosphate + H(+) [RHEA:28374]
Member: phospho-N-acetylmuramoyl-pentapeptide-transferase (EC 2.7.8.13). Genes: mraY (F0A16_03675, A0A640WJP5)
  UDP-N-acetyl-alpha-D-muramoyl-L-alanyl-gamma-D-glutamyl-meso-2,6-diaminopimeloyl-D-alanyl-D-alanine + di-trans,octa-cis-undecaprenyl phosphate = di-trans,octa-cis-undecaprenyl diphospho-N-acetyl-alpha-D-muramoyl-L-alanyl-D-glutamyl-meso-2,6-diaminopimeloyl-D-alanyl-D-alanine + UMP [RHEA:28386]
Member: undecaprenyldiphospho-muramoylpentapeptide beta-N-acetylglucosaminyltransferase (EC 2.4.1.227). Genes: murG (F0A16_03690, A0A640WJU0)
  di-trans,octa-cis-undecaprenyl diphospho-N-acetyl-alpha-D-muramoyl-L-alanyl-D-glutamyl-meso-2,6-diaminopimeloyl-D-alanyl-D-alanine + UDP-N-acetyl-alpha-D-glucosamine = di-trans,octa-cis-undecaprenyl diphospho-[N-acetyl-alpha-D-glucosaminyl-(1->4)]-N-acetyl-alpha-D-muramoyl-L-alanyl-D-glutamyl-meso-2,6-diaminopimeloyl-D-alanyl-D-alanine + UDP + H(+) [RHEA:31227]
Other members. Genes: murJ (F0A16_16635, A0A640WCG8), F0A16_06955 (A0A640WFS8), mrdA (F0A16_06935, A0A640WFT2), F0A16_01895 (A0A640WJ49), ftsI (F0A16_03660, A0A640WJR5)
